Wybutosine-tRNA(Phe) biosynthesis in Daphnia pulex

Class: tRNA modification. Proteins placed by automatic annotation (unreviewed entries).

Member: tRNA 4-demethylwyosine synthase (AdoMet-dependent) (EC 4.1.3.44). Genes: DAPPUDRAFT_189816 (E9FRP6)
  N(1)-methylguanosine(37) in tRNA(Phe) + pyruvate + S-adenosyl-L-methionine = 4-demethylwyosine(37) in tRNA(Phe) + 5'-deoxyadenosine + L-methionine + CO2 + H2O [RHEA:36347]
Member: tRNA(Phe) [7-(3-amino-3-carboxypropyl)wyosine(37)-O]-methyltransferase (EC 2.1.1.290); tRNA(Phe) {7-[3-amino-3-(methoxycarbonyl)propyl]wyosine(37)-N}-methoxycarbonyltransferase (EC 2.3.1.231). Genes: DAPPUDRAFT_223154 (E9G924)
  7-[(3S)-3-amino-3-carboxypropyl]wyosine(37) in tRNA(Phe) + S-adenosyl-L-methionine = 7-[(3S)-(3-amino-3-methoxycarbonyl)propyl]wyosine(37) in tRNA(Phe) + S-adenosyl-L-homocysteine [RHEA:36903]
  7-[(3S)-(3-amino-3-methoxycarbonyl)propyl]wyosine(37) in tRNA(Phe) + S-adenosyl-L-methionine + CO2 = wybutosine(37) in tRNA(Phe) + S-adenosyl-L-homocysteine + 2 H(+) [RHEA:37119]
